EMBL GEMs Dyadobacter crusticola DSM 16708: Exchange and demand reactions
Organism: Dyadobacter crusticola DSM 16708
149 reactions.

Boundary reactions, extracellular space, both ways: (S)-Propane-1,2-diol; D-Glucose; H2O; 1,4-alpha-D-glucan; H+; 2-Phosphoglycolate; L-Leucine; 3-Oxoadipate; 4-Hydroxybenzoate; L-Alanine; Chloride; 5-Dehydro-D-gluconate; Dextrin; L-Arabinose; Acetoacetate; Acetaldehyde; Acetate; Choline; N-Acetylneuraminate; Phosphate; Adenosine; Ammonium; Adenine; 2-Oxoglutarate; L-Malate; D-Alanyl-D-alanine; L-Asparagine; D-Alanine; L-Glutamine; L-Arginine; Cys-Gly; Maltose; Amylose (n=300 repeat units, alpha-1,4-glc); N-Acetyl-D-glucosamine(anhydrous)N-Acetylmuramic acid; D Arabinose; Fe3+; Ornithine; L-Aspartate; Arsenite; Arsenate; Potassium; L-Proline; Cellobiose; Methanol; Butyrate (n-C4:0); Benzoate; Calcium; Choline sulfate; Magnesium; Mn2+; Co2+; Zinc; Succinate; Formate; Cold adapted KDO(2)-lipid (A); CO2; Core oligosaccharide lipid A; Cu2+; O2; L-Glutamate; Cytidine; Diacetyl; Deoxyadenosine; Decanoate (n-C10:0); Deoxycytidine; Dihydroxyacetone; Deoxyribose; Deoxyuridine; D-Galacturonate; Ethanolamine; Ethanol; H2; Fe2+; D-Fructose; L-Fucose; Fumarate; Sn-Glycero-3-phosphoethanolamine; Glycerophosphoglycerol; D-Galactose; D-Galactonate; Reduced glutathione; D-Gluconate; D Gluconate; D-Glucuronate; Glycerol 3-phosphate; D-Glyceraldehyde; Glycine betaine; Glycogen (n=1500 repeat units) (glc alpha 1,4/6 glc); Glycerol; 4-Amino-4-deoxy-L-arabinose modified core oligosaccharide lipid A (G. metallireducens, variant 2); Oxidized glutathione; Hydrogen peroxide; Guanine; Hydrogen sulfide; 4-Hydroxyphenylacetate; Hypoxanthine; Hexanoate (n-C6:0); Isobutyrate; L-Idonate; L-Isoleucine; Myo-Inositol; KDO(2)-lipid IV(A); Lactose; L-Lactate; Laminaribiose; Laminarin (n=30 repeat units, beta -1,3 glc); L-Lyxose; Mannotetraose; Undecaprenyl diphosphate; NMN; Nitrite; Nitrate; Uridine; (O16 antigen)x4 core oligosaccharide lipid A; Oxaloacetate; Octanoate (n-C8:0); Orotate; Phenylacetic acid; (R)-Pantothenate; Propionate (n-C3:0); Putrescine; Pyruvate; Sulfate; Urate; L-Valine; Raffinose; Ribitol; Spermidine; Urea; L-Rhamnose; Salmochelin-S4-Fe-III; Salmochelin-S4; D-Sorbitol; Shikimate; Sulfur; Sucrose; Thiamin; Thymidine; Toluene; Trehalose; Undecaprenyl phosphate; Xanthosine; Xylan (12 backbone units, 3 glcur side chain); Xylan (4 backbone units, 1 glcur side chain); Xylan (8 backbone units, 2 glcur side chain).

Boundary reactions, cytosol, leaves the system: P-Cresol; 5'-deoxyribose; Heme O; Siroheme.